Tricarboxylic acid cycle in Allobosea thiooxidans

Class: Carbohydrate metabolism. Proteins placed by automatic annotation (unreviewed entries).

Sub-pathway: isocitrate from oxaloacetate
Step 1 of 2: citrate synthase (unknown stereospecificity) (EC 2.3.3.16); citrate (Si)-synthase (EC 2.3.3.1). Genes: gltA (ARD30_02675, A0A0Q3I9Y5), ARD30_15540 (A0A0Q3M2K1)
  oxaloacetate + acetyl-CoA + H2O = citrate + CoA + H(+) [RHEA:16845]
Step 2 of 2: aconitate hydratase (EC 4.2.1.3). Genes: ARD30_17330 (A0A0Q3PID8)
  citrate = D-threo-isocitrate [RHEA:10336]
Step 2 of 2: aconitate hydratase (EC 4.2.1.3); 2-methylisocitrate dehydratase (EC 4.2.1.99). Genes: ARD30_23965 (A0A0Q3HZN3)
  citrate = D-threo-isocitrate [RHEA:10336]
  (2S,3R)-3-hydroxybutane-1,2,3-tricarboxylate = 2-methyl-cis-aconitate + H2O [RHEA:17941]

Sub-pathway: succinate from succinyl-CoA (ligase route)
Step 1 of 1: succinate--CoA ligase (ADP-forming) (EC 6.2.1.5); succinate--CoA ligase (GDP-forming) (EC 6.2.1.4). Genes: sucD (ARD30_04480, A0A0Q3SYX8)
  succinate + ATP + CoA = succinyl-CoA + ADP + phosphate [RHEA:17661]
  GTP + succinate + CoA = succinyl-CoA + GDP + phosphate [RHEA:22120]
Step 1 of 1: succinate--CoA ligase (ADP-forming) (EC 6.2.1.5); succinate--CoA ligase (GDP-forming) (EC 6.2.1.4); malate--CoA ligase (EC 6.2.1.9). Genes: sucC (ARD30_04485, A0A0Q3KLU0)
  succinate + ATP + CoA = succinyl-CoA + ADP + phosphate [RHEA:17661]
  GTP + succinate + CoA = succinyl-CoA + GDP + phosphate [RHEA:22120]
  (S)-malate + ATP + CoA = (S)-malyl-CoA + ADP + phosphate [RHEA:26193]

Sub-pathway: fumarate from succinate (eukaryal route)
Step 1 of 1: succinate dehydrogenase (EC 1.3.5.1). Genes: ARD30_16925 (A0A0Q3I470), ARD30_16930 (A0A0Q3M1W3)
  a quinone + succinate = fumarate + a quinol [RHEA:40523]

Sub-pathway: (S)-malate from fumarate
Step 1 of 1: fumarate hydratase (EC 4.2.1.2). Genes: fumC (ARD30_05180, A0A0Q3I4H3)
  (S)-malate = fumarate + H2O [RHEA:12460]

Not placed at a step:
Other members. Genes: ARD30_16935 (A0A0Q3SWD7), ARD30_15545 (A0A0Q3SX80)
